# ABC transporters - Tupaia chinensis (Chinese tree shrew)
KEGG pathway tup02010
Organism: Tupaia chinensis (Chinese tree shrew) (Eukaryotes > Animals > Mammals > Scandentia)
The steps and any description are KEGG's general ones. This genome's genes are matched to them by orthology.
Class: Environmental Information Processing > Membrane transport

The ATP-binding cassette (ABC) transporters form one of the largest known protein families, and are widespread in bacteria, archaea, and eukaryotes. They couple ATP hydrolysis to active transport of a wide variety of substrates such as ions, sugars, lipids, sterols, peptides, proteins, and drugs. The structure of a prokaryotic ABC transporter usually consists of three components; typically two integral membrane proteins each having six transmembrane segments, two peripheral proteins that bind and hydrolyze ATP, and a periplasmic (or lipoprotein) substrate-binding protein. Many of the genes for the three components form operons as in fact observed in many bacterial and archaeal genomes. On the other hand, in a typical eukaryotic ABC transporter, the membrane spanning protein and the ATP-binding protein are fused, forming a multi-domain protein with the membrane-spanning domain (MSD) and the nucleotide-binding domain (NBD).

Genes
CFTR (102490714): cystic fibrosis transmembrane conductance regulator [K05031; EC 5.6.1.6]
ABCC8 (102490959): ATP binding cassette subfamily C member 8 [K05032]
ABCC9 (102469758): ATP binding cassette subfamily C member 9 [K05033]
ABCA1 (102489626): ATP binding cassette subfamily A member 1 [K05641]
ABCA2 (102473096): ATP binding cassette subfamily A member 2 [K05642]
102468483: ATP-binding cassette sub-family A member 3-like [K05643]
102482526: ATP-binding cassette sub-family A member 3-like [K05643]
ABCA3 (102486823): ATP binding cassette subfamily A member 3 [K05643]
102487641: ATP-binding cassette sub-family A member 3-like [K05643]
102502973: ATP-binding cassette sub-family A member 3-like [K05643]
ABCA4 (102494479): ATP binding cassette subfamily A member 4 [K05644]
ABCA7 (102500749): ATP binding cassette subfamily A member 7 [K05645]
ABCA12 (102481193): ATP binding cassette subfamily A member 12 [K05646]
ABCA13 (102487506): ATP binding cassette subfamily A member 13 [K05647]
ABCA5 (102483743): ATP binding cassette subfamily A member 5 [K05648]
ABCA6 (102484856): ATP binding cassette subfamily A member 6 [K05649]
ABCA8 (102485699): ATP binding cassette subfamily A member 8 [K05650]
ABCA9 (102485278): ATP binding cassette subfamily A member 9 [K05651]
TAP1 (102488648): transporter 1, ATP binding cassette subfamily B member [K05653; EC 7.4.2.14]
TAP2 (102484450): transporter 2, ATP binding cassette subfamily B member [K05654; EC 7.4.2.14]
ABCB8 (102496397): ATP binding cassette subfamily B member 8 [K05655]
ABCB9 (102474935): ATP binding cassette subfamily B member 9 [K05656]
ABCB10 (102490995): ATP binding cassette subfamily B member 10 [K05657]
102483808: multidrug resistance protein 1 [K05658; EC 7.6.2.2]
ABCB1 (102485093): ATP binding cassette subfamily B member 1 [K05658; EC 7.6.2.2]
ABCB4 (102478068): ATP binding cassette subfamily B member 4 [K05659; EC 7.6.2.2]
ABCB5 (102497149): ATP binding cassette subfamily B member 5 [K05660]
ABCB6 (102501270): ATP binding cassette subfamily B member 6 (Langereis blood group) [K05661]
ABCB7 (102484157): ATP binding cassette subfamily B member 7 [K05662]
ABCB11 (102481981): ATP binding cassette subfamily B member 11 [K05664]
ABCC1 (102470104): ATP binding cassette subfamily C member 1 [K05665; EC 7.6.2.3]
ABCC2 (102499089): ATP binding cassette subfamily C member 2 [K05666]
ABCC3 (102483797): ATP binding cassette subfamily C member 3 [K05667]
ABCC5 (102491527): ATP binding cassette subfamily C member 5 [K05668]
ABCC6 (102482768): ATP binding cassette subfamily C member 6 [K05669]
102470862: multidrug resistance-associated protein 1 [K05670]
ABCC11 (102487033): ATP binding cassette subfamily C member 11 [K05671]
ABCC12 (102486058): ATP binding cassette subfamily C member 12 [K05672]
ABCC4 (102478209): ATP binding cassette subfamily C member 4 [K05673]
ABCC10 (102481799): ATP binding cassette subfamily C member 10 [K05674]
ABCD1 (102476877): ATP binding cassette subfamily D member 1 [K05675; EC 7.6.2.4]
ABCD2 (102501130): ATP binding cassette subfamily D member 2 [K05676; EC 7.6.2.4]
ABCD3 (102493643): ATP binding cassette subfamily D member 3 [K05677; EC 7.6.2.4]
ABCD4 (102474704): ATP binding cassette subfamily D member 4 [K05678; EC 7.6.2.8]
ABCG1 (102486222): ATP binding cassette subfamily G member 1 [K05679]
ABCG4 (102495186): ATP binding cassette subfamily G member 4 [K05680]
ABCG2 (102485389): ATP binding cassette subfamily G member 2 (Junior blood group) [K05681]
ABCG5 (106736143): ATP binding cassette subfamily G member 5 [K05683]
ABCG8 (102471620): ATP binding cassette subfamily G member 8 [K05684]
DEFB1 (102499596): defensin beta 1 [K23125]
